Organism: Ectothiorhodosinus mongolicus. Proteins placed by automatic annotation (unreviewed entries).

Sub-pathway: (R,R)-butane-2,3-diol from pyruvate
Step 2 of 3: acetolactate decarboxylase (EC 4.1.1.5). Genes: SAMN05216526_1845 (A0A1R3W7V3)
  (2S)-2-acetolactate + H(+) = (R)-acetoin + CO2 [RHEA:21580]

Pathway: (R,R)-butane-2,3-diol biosynthesis (polyol metabolism) in Ectothiorhodosinus mongolicus.
